Complex: Predicted complex B3GNT4-MYRF-PCDHB10-PCDHB11 and others
Organism: Homo sapiens
Complex Portal accession: CPX-17439

Components:
1. TMEM97 (Sigma intracellular receptor 2, UniProt Q5BJF2)
2. TMTC2 (Protein O-mannosyl-transferase TMTC2, UniProt Q8N394)
3. B3GNT4 (N-acetyllactosaminide beta-1,3-N-acetylglucosaminyltransferase 4, UniProt Q9C0J1)
4. PCDHB16 (Protocadherin beta-16, UniProt Q9NRJ7)
5. PCDHB8 (Protocadherin beta-8, UniProt Q9UN66)
6. PCDHB10 (Protocadherin beta-10, UniProt Q9UN67)
7. MYRF (Myelin regulatory factor, UniProt Q9Y2G1)
8. PCDHB9 (Protocadherin beta-9, UniProt Q9Y5E1)
9. PCDHB7 (Protocadherin beta-7, UniProt Q9Y5E2)
10. PCDHB6 (Protocadherin beta-6, UniProt Q9Y5E3)
11. PCDHB5 (Protocadherin beta-5, UniProt Q9Y5E4)
12. PCDHB4 (Protocadherin beta-4, UniProt Q9Y5E5)
13. PCDHB3 (Protocadherin beta-3, UniProt Q9Y5E6)
14. PCDHB2 (Protocadherin beta-2, UniProt Q9Y5E7)
15. PCDHB13 (Protocadherin beta-13, UniProt Q9Y5F0)
16. PCDHB12 (Protocadherin beta-12, UniProt Q9Y5F1)
17. PCDHB11 (Protocadherin beta-11, UniProt Q9Y5F2)
18. PCDHGB5 (Protocadherin gamma-B5, UniProt Q9Y5G0)
19. PCDHGA6 (Protocadherin gamma-A6, UniProt Q9Y5G7)

hu.MAP: huMAP3_11413.1
Evidence: machine learning method evidence used in automatic assertion (ECO:0008004)